# Vesicle trafficking > post-Golgi trafficking > target membrane fusion > membrane fusion complexes > Qbc-type SNARE components

Organism: Solanum lycopersicum
Source: MapMan bin assignment (PLAZA 5.0)

Vesicle trafficking > post-Golgi trafficking > target membrane fusion > membrane fusion complexes > Qbc-type SNARE components > SNAP25-group component (3):
LOC101248574 LOC101265526 LOC101257479

Identifier: 22.3.5.1.3
Parent bin: Vesicle trafficking > post-Golgi trafficking > target membrane fusion > membrane fusion complexes
Child terms with annotated genes: Vesicle trafficking > post-Golgi trafficking > target membrane fusion > membrane fusion complexes > Qbc-type SNARE components > SNAP25-group component (3)
